EMBL GEMs Chitinimonas taiwanensis DSM 18899: Inorganic Ion Transport and Metabolism
Organism: Chitinimonas taiwanensis DSM 18899
37 reactions and 35 genes.
The model file names no subsystems; reactions are grouped by the subsystem or pathway that their identifiers have in BiGG, VMH, KEGG or MetaCyc, so a group may be only a fragment of its pathway.

- H+ [cytosol] + 2 Chloride [periplasm] => 2 Chloride [cytosol] + H+ [periplasm]. Chloride transport out via proton antiport (2:1) (periplasm), no gene assigned.
- Co2+ [cytosol] + H+ [periplasm] => H+ [cytosol] + Co2+ [periplasm]. Cobalt (Co+2) transport out via proton antiport (periplasm), encoded by WP_072427619.1 or WP_072429543.1.
- Cu2+ [periplasm] => Cu2+ [cytosol]. Copper transport in via permease (no H+), no gene assigned.
- Hydrogen cyanide + Thiosulfate => H+ + Sulfite + Thiocyanate in the periplasm. Cyanide sulfurtransferase (periplasmic) (EC 2.8.1.1), encoded by WP_072428112.1.
- Reduced FMN + Isethionic acid + O2 => FMN + Glycolaldehyde + H+ + H2O + Sulfite in the cytosol. FMNH2-dependent monooxygenase (EC 1.14.14.5), encoded by WP_072427813.1.
- Reduced FMN + Methanesulfonate + O2 => Formaldehyde + FMN + H+ + H2O + Sulfite in the cytosol. FMNH2-dependent monooxygenase (methanesulfonate) (EC 1.14.14.5), encoded by WP_072427813.1.
- Ethanesulfonate + Reduced FMN + O2 => Acetaldehyde + FMN + H+ + H2O + Sulfite in the cytosol. FMNH2-dependent monooxygenase (ethanesulfonate), encoded by WP_072427813.1.
- ATP [cytosol] + H2O [cytosol] + Fe(III)dicitrate [periplasm] => ADP [cytosol] + 2 Citrate [cytosol] + Fe3+ [cytosol] + H+ [cytosol] + Phosphate [cytosol]. Iron transport from ferric-dicitrate via ABC system (periplasm), encoded by WP_072427088.1 and WP_072427090.1 and WP_072429401.1.
- ATP [cytosol] + H2O [cytosol] + Fe-enterobactin [periplasm] => ADP [cytosol] + Fe-enterobactin [cytosol] + H+ [cytosol] + Phosphate [cytosol]. Fe-enterobactin transport via ABC system (periplasm) (EC 3.6.3.34), no gene assigned.
- Fe-enterobactin + 3 H2O => 3 2,3-dihydroxybenzoylserine + Fe3+ + 3 H+ in the cytosol. Enterochelin Esterase (Fe containing), no gene assigned.
- Flavin adenine dinucleotide reduced + 2 Fe-enterobactin => 2 Enterochelin + Flavin adenine dinucleotide oxidized + 2 Fe2+ + 2 H+ in the cytosol. Fe-enterobactin reduction (Fe(III)-unloading), no gene assigned.
- Fe2+ [cytosol] + H+ [periplasm] => H+ [cytosol] + Fe2+ [periplasm]. Iron (Fe+2) transport out via proton antiport (periplasm), encoded by WP_072427619.1.
- ATP [cytosol] + H2O [cytosol] + Fe2+ [periplasm] => ADP [cytosol] + Fe2+ [cytosol] + H+ [cytosol] + Phosphate [cytosol]. Iron (II) transport via ABC system (periplasm), encoded by WP_072427207.1 or WP_072428363.1.
- Enterochelin [periplasm] + H+ [periplasm] => H+ [cytosol] + Enterochelin [extracellular space]. Enterochelin transport (secretion periplasm), encoded by WP_072428360.1 or WP_072429357.1.
- ATP [cytosol] + H2O [cytosol] + Magnesium [periplasm] => ADP [cytosol] + H+ [cytosol] + Magnesium [cytosol] + Phosphate [cytosol]. Magnesium (Mg+2) ABC transporter (ubtake, periplasm) (EC 3.6.3.2), encoded by WP_072426761.1.
- Mn2+ [cytosol] + H+ [periplasm] => H+ [cytosol] + Mn2+ [periplasm]. Manganese (Mn+2) transport out via proton antiport (periplasm), encoded by WP_072427619.1 or WP_072429543.1.
- ATP [cytosol] + H2O [cytosol] + Molybdate [periplasm] => ADP [cytosol] + H+ [cytosol] + Molybdate [cytosol] + Phosphate [cytosol]. Molybdate transport via ABC system (periplasm) (EC 3.6.3.29), encoded by (WP_072426609.1 and WP_072426610.1 and WP_072426611.1) or (WP_072427790.1 and WP_072427821.1 and WP_072427822.1 and WP_072427823.1).
- Sodium [cytosol] + H+ [periplasm] => H+ [cytosol] + Sodium [periplasm]. Sodium transport out via proton antiport (cytoplasm to periplasm), encoded by WP_072427617.1 or WP_072430159.1.
- Ammonium [periplasm] <=> Ammonium [cytosol]. Ammonia reversible transport (periplasm), encoded by WP_072426728.1 (can also be spontaneous).
- Nickel [cytosol] + H+ [periplasm] => H+ [cytosol] + Nickel [periplasm]. Nickle (Ni+2) transport out via proton antiport (periplasm), encoded by WP_072427619.1 or WP_072429543.1.
- Nitrite [cytosol] + Nitrate [periplasm] => Nitrate [cytosol] + Nitrite [periplasm]. Nitrate transport in via nitrite antiport (periplasm), encoded by WP_072427370.1.
- Nitric oxide [periplasm] <=> Nitric oxide [cytosol]. NO transport (diffusion), spontaneous (no gene).
- O2 [periplasm] <=> O2 [cytosol]. O2 transport via diffusion (periplasm), spontaneous (no gene).
- H+ [periplasm] + Phosphate [periplasm] <=> H+ [cytosol] + Phosphate [cytosol]. Phosphate reversible transport via symport (periplasm), encoded by WP_072427485.1.
- ATP [cytosol] + H2O [cytosol] + Phosphate [periplasm] => ADP [cytosol] + H+ [cytosol] + 2 Phosphate [cytosol]. Phosphate transport via ABC system (uptake, periplasm) (EC 3.6.3.27), encoded by WP_072429354.1 and WP_072429355.1 and WP_072429357.1 and WP_084658649.1.
- ATP [cytosol] + H2O [cytosol] + Salmochelin-S4-Fe-III [periplasm] => ADP [cytosol] + H+ [cytosol] + Phosphate [cytosol] + Salmochelin-S4-Fe-III [cytosol]. Salmochelin S4 Fe III transport via ABC system periplasm, no gene assigned.
- Flavin adenine dinucleotide reduced + 2 Salmochelin-S4-Fe-III => Flavin adenine dinucleotide oxidized + 2 Fe2+ + 2 H+ + 2 Salmochelin-S4 in the cytosol. Salmochelin S4 Fe III reduction Fe III unloading, no gene assigned.
- H+ [periplasm] + Salmochelin-S4 [periplasm] => H+ [cytosol] + Salmochelin-S4 [extracellular space]. Salmochelin S4 transport secretion periplasm, no gene assigned.
- ATP [cytosol] + H2O [cytosol] + Sulfate [periplasm] => ADP [cytosol] + H+ [cytosol] + Phosphate [cytosol] + Sulfate [cytosol]. Sulfate transport via ABC system (periplasm) (EC 3.6.3.25), encoded by (WP_072426609.1 and WP_072426610.1 and WP_072426611.1) or (WP_072427790.1 and WP_072427821.1 and WP_072427822.1 and WP_072427823.1).
- ATP [cytosol] + H2O [cytosol] + Thiosulfate [periplasm] => ADP [cytosol] + H+ [cytosol] + Phosphate [cytosol] + Thiosulfate [cytosol]. Thiosulfate transport via ABC system (periplasm) (EC 3.6.3.25), encoded by WP_072427790.1 and WP_072427821.1 and WP_072427822.1 and WP_072427823.1.
- Cadmium [cytosol] + H+ [periplasm] => H+ [cytosol] + Cadmium [periplasm]. Cadmium (Cd+2) transport out via proton antiport (periplasm), encoded by WP_072427619.1 or WP_072429543.1.
- Cadmium [periplasm] => Cadmium [cytosol]. Cadmium (+2) transport in via permease (no H+), no gene assigned.
- ATP [cytosol] + H2O [cytosol] + Potassium [periplasm] => ADP [cytosol] + H+ [cytosol] + Potassium [cytosol] + Phosphate [cytosol]. Potassium ABC transporter (periplasm) (EC 3.6.3.12), encoded by WP_072429322.1 and WP_072429323.1 and WP_072429405.1.
- Potassium [cytosol] + H+ [periplasm] => H+ [cytosol] + Potassium [periplasm]. Potassium transport out via proton antiport (periplasm), encoded by WP_072427617.1 or WP_072427780.1 or WP_072428075.1 or WP_072428348.1 or WP_072430159.1.
- H+ [periplasm] + Potassium [periplasm] => H+ [cytosol] + Potassium [cytosol]. Potassium transport in via proton symport (periplasm), encoded by WP_072426630.1 or WP_072428699.1.
- Zinc [cytosol] + H+ [periplasm] => H+ [cytosol] + Zinc [periplasm]. Zinc (Zn+2) transport out via proton antiport (periplasm), encoded by WP_072427619.1 or WP_072429543.1.
- Zinc [periplasm] => Zinc [cytosol]. Zinc transport in via permease (no H+), no gene assigned.